One subsystem of Hypericibacter-adhaerens (paromita98/RECONSTRUCTION-OF-GENOME-SCALE-METABOLIC-MODEL), a genome-scale metabolic model of Hypericibacter adhaerens: 3 reactions and 1 gene.

1. (R)-S-Lactoylglutathione hydrolase, EC 3.1.2.6, 3.1.2.8
   H2O + (R)-S-Lactoylglutathione -> H+ + GSH + D-Lactate  (cytosol)
   Genes: NZ_CP042582_1_4961815_4962567
   KEGG R01736; MetaNetX MNXR100353

2. (R)-S-Lactoylglutathione methylglyoxal-lyase (isomerizing), EC 4.4.1.5
   (R)-S-Lactoylglutathione <-> GSH + 2-Oxopropanal  (cytosol)
   KEGG R02530; MetaNetX MNXR100355

3. S-(2-Hydroxyacyl)glutathione hydrolase, EC 3.1.2.6, 3.1.2.8
   H2O + S-(2-Hydroxyacyl)glutathione -> GSH + 2-Hydroxy carboxylate  (cytosol)
   Genes: NZ_CP042582_1_4961815_4962567
   KEGG R04090; MetaNetX MNXR108648

Subsystem: methylglyoxal degradation I